Organism: Rhodococcus spelaei. Proteins placed by automatic annotation (unreviewed entries).

Sub-pathway: N(2)-acetyl-L-ornithine from L-glutamate
Step 1 of 4: amino-acid N-acetyltransferase (EC 2.3.1.1); glutamate N-acetyltransferase (EC 2.3.1.35). Genes: argJ (FK531_21700, A0A541AZI4)
  L-glutamate + acetyl-CoA = N-acetyl-L-glutamate + CoA + H(+) [RHEA:24292]
  N(2)-acetyl-L-ornithine + L-glutamate = N-acetyl-L-glutamate + L-ornithine [RHEA:15349]
Step 2 of 4: acetylglutamate kinase (EC 2.7.2.8). Genes: argB (FK531_21705, A0A541AZI3)
  N-acetyl-L-glutamate + ATP = N-acetyl-L-glutamyl 5-phosphate + ADP [RHEA:14629]
Step 3 of 4: N-acetyl-gamma-glutamyl-phosphate reductase (EC 1.2.1.38). Genes: argC (FK531_21695, A0A541AZI1)
  N-acetyl-L-glutamate 5-semialdehyde + phosphate + NADP(+) = N-acetyl-L-glutamyl 5-phosphate + NADPH + H(+) [RHEA:21588]
Step 4 of 4: acetylornithine transaminase (EC 2.6.1.11). Genes: argD (FK531_21710, A0A541AZK0)
  N(2)-acetyl-L-ornithine + 2-oxoglutarate = N-acetyl-L-glutamate 5-semialdehyde + L-glutamate [RHEA:18049]

Sub-pathway: carbamoyl phosphate from bicarbonate
Step 1 of 1: carbamoyl-phosphate synthase (glutamine-hydrolyzing) (EC 6.3.5.5). Genes: carA (FK531_18050, A0A541B279)
  hydrogencarbonate + L-glutamine + 2 ATP + H2O = carbamoyl phosphate + L-glutamate + 2 ADP + phosphate + 2 H(+) [RHEA:18633]
  L-glutamine + H2O = L-glutamate + NH4(+) [RHEA:15889]
Step 1 of 1: carbamoyl-phosphate synthase (glutamine-hydrolyzing) (EC 6.3.5.5); carbamoyl-phosphate synthase (ammonia) (EC 6.3.4.16). Genes: carB (FK531_18055, A0A541B265)
  hydrogencarbonate + L-glutamine + 2 ATP + H2O = carbamoyl phosphate + L-glutamate + 2 ADP + phosphate + 2 H(+) [RHEA:18633]
  hydrogencarbonate + NH4(+) + 2 ATP = carbamoyl phosphate + 2 ADP + phosphate + 2 H(+) [RHEA:18029]

Sub-pathway: L-arginine from L-ornithine and carbamoyl phosphate
Step 2 of 3: argininosuccinate synthase (EC 6.3.4.5). Genes: argG (FK531_21725, A0A541AZI9)
  L-citrulline + L-aspartate + ATP = 2-(N(omega)-L-arginino)succinate + AMP + diphosphate + H(+) [RHEA:10932]
Step 3 of 3: argininosuccinate lyase (EC 4.3.2.1). Genes: argH (FK531_21730, A0A541AZJ6)
  2-(N(omega)-L-arginino)succinate = fumarate + L-arginine [RHEA:24020]

Not placed at a step:
Other members. Genes: argR (FK531_21720, A0A541AZL6)

Pathway: L-arginine biosynthesis (amino-acid biosynthesis) in Rhodococcus spelaei.
